A KEGG organism pathway
Organism: Aestuariibaculum sp. YM273 (Prokaryotes > Bacteria > Bacteroidota > Aestuariibaculum)
The steps and any description are KEGG's general ones. This genome's genes are matched to them by orthology.

Genes
htpG (RBH94_01610): molecular chaperone HtpG [K04079]
RBH94_05995: tRNA-Ile [K14230]
RBH94_08355: tRNA-Met [K14230]
RBH94_11935: tRNA-Met [K14230]
RBH94_08460: Hsp70 family protein [K04043]
dnaK (RBH94_12950): molecular chaperone DnaK [K04043]
groL (RBH94_08260): chaperonin GroEL [K04077; EC 5.6.1.7]

Name of this pathway: Integrated stress response (ISR) signaling pathway - Aestuariibaculum sp. YM273
KEGG pathway aest04156
Class: Cellular Processes > Cell growth and death
